L-lysine biosynthesis via DAP pathway in Aliidongia dinghuensis

Class: Amino-acid biosynthesis. Proteins placed by automatic annotation (unreviewed entries).

Sub-pathway: (S)-tetrahydrodipicolinate from L-aspartate
Step 1 of 4: aspartate kinase (EC 2.7.2.4). Genes: GCM10011611_02180 (A0A8J2YNN8)
  L-aspartate + ATP = 4-phospho-L-aspartate + ADP [RHEA:23776]
Step 2 of 4: aspartate-semialdehyde dehydrogenase (EC 1.2.1.11). Genes: asd (GCM10011611_47150, A0A8J2YY19), asd (GCM10011611_60350, A0A8J2Z0X4)
  L-aspartate 4-semialdehyde + phosphate + NADP(+) = 4-phospho-L-aspartate + NADPH + H(+) [RHEA:24284]
Step 3 of 4: 4-hydroxy-tetrahydrodipicolinate synthase (EC 4.3.3.7). Genes: dapA (GCM10011611_36670, A0A8J2YX39), dapA (GCM10011611_58400, A0A8J2Z0G7)
  L-aspartate 4-semialdehyde + pyruvate = (2S,4S)-4-hydroxy-2,3,4,5-tetrahydrodipicolinate + H2O + H(+) [RHEA:34171]
Step 4 of 4: 4-hydroxy-tetrahydrodipicolinate reductase (EC 1.17.1.8). Genes: dapB (GCM10011611_44430, A0A8J2YX42)
  (S)-2,3,4,5-tetrahydrodipicolinate + NAD(+) + H2O = (2S,4S)-4-hydroxy-2,3,4,5-tetrahydrodipicolinate + NADH + H(+) [RHEA:35323]
  (S)-2,3,4,5-tetrahydrodipicolinate + NADP(+) + H2O = (2S,4S)-4-hydroxy-2,3,4,5-tetrahydrodipicolinate + NADPH + H(+) [RHEA:35331]

Sub-pathway: LL-2,6-diaminopimelate from (S)-tetrahydrodipicolinate (succinylase route)
Step 1 of 3: 2,3,4,5-tetrahydropyridine-2,6-dicarboxylate N-succinyltransferase (EC 2.3.1.117). Genes: dapD (GCM10011611_12800, A0A8J2YR90)
  (S)-2,3,4,5-tetrahydrodipicolinate + succinyl-CoA + H2O = (S)-2-succinylamino-6-oxoheptanedioate + CoA [RHEA:17325]
Step 3 of 3: succinyl-diaminopimelate desuccinylase (EC 3.5.1.18). Genes: dapE (GCM10011611_12790, A0A8J2YRR4), GCM10011611_26480 (A0A8J2YTF4)
  N-succinyl-(2S,6S)-2,6-diaminopimelate + H2O = (2S,6S)-2,6-diaminopimelate + succinate [RHEA:22608]

Sub-pathway: DL-2,6-diaminopimelate from LL-2,6-diaminopimelate
Step 1 of 1: diaminopimelate epimerase (EC 5.1.1.7). Genes: dapF (GCM10011611_30130, A0A8J2YU46)
  (2S,6S)-2,6-diaminopimelate = meso-2,6-diaminopimelate [RHEA:15393]

Sub-pathway: L-lysine from DL-2,6-diaminopimelate
Step 1 of 1: diaminopimelate decarboxylase (EC 4.1.1.20). Genes: lysA (GCM10011611_61370, A0A8J3E6Q1)
  meso-2,6-diaminopimelate + H(+) = L-lysine + CO2 [RHEA:15101]
